A KEGG organism pathway
Organism: Apteryx rowi (Okarito brown kiwi) (Eukaryotes > Animals > Birds > Palaeognathae)
Derived from the reference map by orthology, which does not show that the pathway is active here.

Genes
  ITGB3 (112962770): integrin beta-3 [K06493]
  TNFRSF14 (112975460): tumor necrosis factor receptor superfamily member 14 isoform X1 [K05152]
  NECTIN1 (112969573): nectin-1 [K06081]
  112971693: poliovirus receptor homolog [K06531]
  IGF2R (112966407): cation-independent mannose-6-phosphate receptor isoform X1 [K06564]

The pathway described above: Virion - Herpesvirus - Apteryx rowi (Okarito brown kiwi)
KEGG pathway arow03266
Class: Genetic Information Processing > Information processing in viruses
